# Mucin type O-glycan biosynthesis - Luidia clathrata (European starfish)
KEGG pathway arun00512
Organism: Luidia clathrata (European starfish) (Eukaryotes > Animals > other Deuterostomes > Echinoderms)
Projected from a reference pathway through KEGG orthologs, so not all of it need apply to this organism.
Class: Metabolism > Glycan biosynthesis and metabolism

[O-glycan biosynthesis, mucin type core (module M00056, partly present)]
1. [Protein]-L-serine + UDP-N-acetyl-D-galactosamine => Tn antigen. UDP-N-acetyl-D-galactosamine + [Protein]-L-serine <=> UDP + Tn antigen (R05907, EC 2.4.1.41). Catalysed by polypeptide N-acetylgalactosaminyltransferase: 117287913, 117289123, 117289243, 117289296, 117293450, 117294654, 117299788, 117299944, 117300188, 117300221, 117300316, 117300363, 117300403, 117300405.
2. Tn antigen => Thomsen-Friedenreich antigen. UDP-D-galactose + Tn antigen <=> UDP + Thomsen-Friedenreich antigen (R05908, EC 2.4.1.122). Catalysed by glycoprotein-N-acetylgalactosamine 3-beta-galactosyltransferase: 117300100, 117300101, 117300207, 117300266.
3. Thomsen-Friedenreich antigen => (Gal)1 (GalNAc)1 (GlcNAc)1 (Ser/Thr)1. UDP-N-acetyl-D-glucosamine + Thomsen-Friedenreich antigen <=> UDP + G00025 (R05912, EC 2.4.1.102). Catalysed by beta-1,3-galactosyl-O-glycosyl-glycoprotein beta-1,6-N-acetylglucosaminyltransferase: 117297732; beta-1,6-N-acetylglucosaminyltransferase 4: 117307388.
4. From the product of step 1: Tn antigen => (GalNAc)1 (GlcNAc)1 (Ser/Thr)1. Reaction R05909. No gene is listed for this step.
5. (GalNAc)1 (GlcNAc)1 (Ser/Thr)1 => (GalNAc)1 (GlcNAc)2 (Ser/Thr)1. Reaction R05915. No gene is listed for this step.
6. From the product of step 1: Tn antigen => (GalNAc)1 (GlcNAc)1 (Ser/Thr)1. UDP-N-acetyl-D-glucosamine + Tn antigen <=> UDP + G00031 (R05910, EC 2.4.1.102). Catalysed by beta-1,3-galactosyl-O-glycosyl-glycoprotein beta-1,6-N-acetylglucosaminyltransferase: 117297732.

[Further reactions]
* Tn antigen => Sialyl-Tn antigen. CMP-N-acetylneuraminate + Tn antigen <=> CMP + Sialyl-Tn antigen (R05911, EC 2.4.3.3). Catalysed by alpha-N-acetylgalactosaminide alpha-2,6-sialyltransferase (sialyltransferase 7A): 117299795, 117299834, 117299835, 117300314, 117300379, 117300413, 117307266.
* Thomsen-Friedenreich antigen => Sialyl T antigen. CMP-N-acetylneuraminate + Thomsen-Friedenreich antigen <=> CMP + Sialyl T antigen (R05913, EC 2.4.3.4). Catalysed by beta-galactoside alpha-2,3-sialyltransferase (sialyltransferase 4B): 117289629, 117300860.
* Sialyl T antigen => (Gal)1 (GalNAc)1 (Neu5Ac)2 (Ser/Thr)1. CMP-N-acetylneuraminate + Sialyl T antigen <=> CMP + G00027 (R05914, EC 2.4.3.3, 2.4.3.7). Catalysed by N-acetylgalactosaminide alpha-2,6-sialyltransferase (sialyltransferase 7C): 117303534; N-acetylgalactosaminide alpha-2,6-sialyltransferase (sialyltransferase 7D): 117291496, 117292783, 117293820, 117297771, 117297772, 117297854; alpha-N-acetylgalactosaminide alpha-2,6-sialyltransferase (sialyltransferase 7A): 117299795, 117299834, 117299835, 117300314, 117300379, 117300413, 117307266; alpha-N-acetylgalactosaminide alpha-2,6-sialyltransferase (sialyltransferase 7B): 117291211, 117295728, 117295848, 117296098, 117306720, 117307346.
* Thomsen-Friedenreich antigen => (Gal)1 (GalNAc)1 (Neu5Ac)1 (Ser/Thr)1. CMP-N-acetylneuraminate + Thomsen-Friedenreich antigen <=> CMP + G10794 (R12704, EC 2.4.3.3). Catalysed by alpha-N-acetylgalactosaminide alpha-2,6-sialyltransferase (sialyltransferase 7A): 117299795, 117299834, 117299835, 117300314, 117300379, 117300413, 117307266; alpha-N-acetylgalactosaminide alpha-2,6-sialyltransferase (sialyltransferase 7B): 117291211, 117295728, 117295848, 117296098, 117306720, 117307346.
* (GalNAc)1 (GlcNAc)1 (Ser/Thr)1 => (Gal)1 (GalNAc)1 (GlcNAc)1 (Ser/Thr)1. UDP-D-galactose + G00031 <=> UDP + G00032 (R07628, EC 2.4.1.-). Catalysed by beta-1,4-galactosyltransferase 5: 117289235, 117292926, 117299182.
